One subsystem of AGORA2 Eggerthella lenta C592, a genome-scale metabolic model of Eggerthella lenta C592, version 2.01: 4 reactions and 8 genes.

reaction | equation | compartment | EC | gene rule | PMID
CDP-3,6-dideoxy-D-glucose 2-epimerase | CDP-3,6-dideoxy-D-glucose <-> CDP-3,6-dideoxy-D-mannose | cytosol | - | Eggerthella_lenta_C592.CDS.472_CDS or Eggerthella_lenta_C592.CDS.472 | -
Glucose-1-Phosphate Thymidylyltransferase | dTTP + D-Glucose 1-phosphate + H+ -> dTDP-glucose(2-) + Diphosphate | cytosol | 2.7.7.24 | Eggerthella_lenta_C592.CDS.1236_CDS or Eggerthella_lenta_C592.CDS.1236 | -
DTDPglucose 4, 6-Dehydratase | dTDP-glucose(2-) -> dTDP-4-dehydro-6-deoxy-alpha-D-glucose(2-) + H2O | cytosol | 4.2.1.46 | Eggerthella_lenta_C592.CDS.1238_CDS or Eggerthella_lenta_C592.CDS.1238 | -
ADP:D-ribose-5-phosphate adenylyltransferase | ADP + H+ + alpha-D-Ribose 5-phosphate <-> ADPribose + phosphate | cytosol | - | Eggerthella_lenta_C592.CDS.1252_CDS or Eggerthella_lenta_C592.CDS.1252 | -

Subsystem: Nucleotide sugar metabolism